Staphyloxanthin biosynthesis in Siansivirga zeaxanthinifaciens CC-SAMT-1

Class: Carotenoid biosynthesis. Proteins placed by automatic annotation (unreviewed entries).

Other members. Genes: AW14_06545 (A0A0C5WDP0)
